# Cysteine and methionine metabolism - Corynebacterium diphtheriae HC03
KEGG pathway cdr00270
Organism: Corynebacterium diphtheriae HC03 (Prokaryotes > Bacteria > Actinomycetota > Corynebacterium)
The steps and any description are KEGG's general ones. This genome's genes are matched to them by orthology.
Class: Metabolism > Amino acid metabolism

Cysteine and methionine are sulfur-containing amino acids. Cysteine is synthesized from serine through different pathways in different organism groups. In bacteria and plants, cysteine is converted from serine (via acetylserine) by transfer of hydrogen sulfide. In animals, methionine-derived homocysteine is used as sulfur source and its condensation product with serine (cystathionine) is converted to cysteine. Cysteine is metabolized to pyruvate in multiple routes. Methionine is an essential amino acid, which animals cannot synthesize. In bacteria and plants, methionine is synthesized from aspartate. S-Adenosylmethionine (SAM), synthesized from methionine and ATP, is a methyl group donor in many important transfer reactions including DNA methylation for regulation of gene expression. SAM may also be used to regenerate methionine in the methionine salvage pathway.

[Cysteine biosynthesis, serine => cysteine (module M00021, complete in this genome)]
1. L-Serine <=> O-Acetyl-L-serine. L-Serine + Acetyl-CoA <=> O-Acetyl-L-serine + CoA (R00586, EC 2.3.1.30). Catalysed by serine O-acetyltransferase: cysE (CDHC03_1773).
2. O-Acetyl-L-serine + Hydrogen sulfide => L-Cysteine. O-Acetyl-L-serine + Hydrogen sulfide <=> L-Cysteine + Acetate (R00897, EC 2.5.1.47). Catalysed by cysteine synthase: cysK (CDHC03_1772).

[Methionine biosynthesis, aspartate => homoserine => methionine (module M00017, partly present)]
1. L-Aspartate => 4-Phospho-L-aspartate. ATP + L-Aspartate <=> ADP + 4-Phospho-L-aspartate (R00480, EC 2.7.2.4). Catalysed by aspartate kinase: lysC (CDHC03_0210).
2. 4-Phospho-L-aspartate => L-Aspartate 4-semialdehyde. L-Aspartate 4-semialdehyde + Orthophosphate + NADP+ <=> 4-Phospho-L-aspartate + NADPH + H+ (R02291, EC 1.2.1.11). Catalysed by aspartate-semialdehyde dehydrogenase: CDHC03_0212.
3. L-Aspartate 4-semialdehyde <=> L-Homoserine. L-Homoserine + NAD+ <=> L-Aspartate 4-semialdehyde + NADH + H+ (R01773, EC 1.1.1.3). Catalysed by homoserine dehydrogenase: hom (CDHC03_0940). Alternatively: L-Homoserine + NADP+ <=> L-Aspartate 4-semialdehyde + NADPH + H+ (R01775, EC 1.1.1.3). Catalysed by homoserine dehydrogenase: hom.
4. L-Homoserine <=> O-Succinyl-L-homoserine. Succinyl-CoA + L-Homoserine <=> CoA + O-Succinyl-L-homoserine (R01777, EC 2.3.1.46). Catalysed by homoserine O-acetyltransferase/O-succinyltransferase: metX (CDHC03_0547).
5. O-Succinyl-L-homoserine => L-Cystathionine. Reaction R03260. No gene is listed for this step.
6. From the product of step 3: L-Homoserine => O-Phospho-L-homoserine. ATP + L-Homoserine <=> ADP + O-Phospho-L-homoserine (R01771, EC 2.7.1.39). Catalysed by homoserine kinase: thrB (CDHC03_0941).
7. O-Phospho-L-homoserine => L-Cystathionine. Reaction R13363. No gene is listed for this step.
8. L-Cystathionine => L-Homocysteine. L-Cystathionine + H2O <=> L-Homocysteine + Ammonia + Pyruvate (R01286, EC 4.4.1.13). Catalysed by cysteine-S-conjugate beta-lyase: aecD (CDHC03_1635).
9. L-Homocysteine => L-Methionine. 5-Methyltetrahydrofolate + L-Homocysteine <=> Tetrahydrofolate + L-Methionine (R00946, EC 2.1.1.13). Catalysed by 5-methyltetrahydrofolate--homocysteine methyltransferase: metH (CDHC03_1162).

[Methionine degradation (module M00035, partly present)]
1. L-Methionine => S-Adenosyl-L-methionine. Orthophosphate + Diphosphate + S-Adenosyl-L-methionine <=> ATP + L-Methionine + H2O (R00177, EC 2.5.1.6). Catalysed by S-adenosylmethionine synthetase: metK (CDHC03_1228).
2. S-Adenosyl-L-methionine => S-Adenosyl-L-homocysteine. Reaction R04858. No gene is listed for this step.
3. S-Adenosyl-L-homocysteine => L-Homocysteine. S-Adenosyl-L-homocysteine + H2O <=> Adenosine + L-Homocysteine (R00192, EC 3.13.2.1). Catalysed by adenosylhomocysteinase: sahH (CDHC03_0617).
4. L-Serine + L-Homocysteine => L-Cystathionine. Reaction R01290. No gene is listed for this step.

[Further reactions]
* 5'-Methylthioadenosine => 5-Methylthio-D-ribose. 5'-Methylthioadenosine + H2O <=> Adenine + 5-Methylthio-D-ribose (R01401, EC 3.2.2.9). Catalysed by adenosylhomocysteine nucleosidase: CDHC03_2024.
* 5'-Methylthioadenosine => S-Methyl-5-thio-D-ribose 1-phosphate. 5'-Methylthioadenosine + Orthophosphate <=> Adenine + S-Methyl-5-thio-D-ribose 1-phosphate (R01402, EC 2.4.2.28). Catalysed by purine-nucleoside/S-methyl-5'-thioadenosine phosphorylase / adenosine deaminase: CDHC03_1506.
* S-Adenosyl-L-homocysteine => S-Ribosyl-L-homocysteine. S-Adenosyl-L-homocysteine + H2O <=> S-Ribosyl-L-homocysteine + Adenine (R00194, EC 3.2.2.9). Catalysed by adenosylhomocysteine nucleosidase: CDHC03_2024.
* Methanethiol => L-Methionine. O-Acetyl-L-homoserine + Methanethiol <=> L-Methionine + Acetate (R00651, EC 2.5.1.49). Catalysed by O-acetylhomoserine (thiol)-lyase: metY (CDHC03_0554).
* L-Homoserine => O-Acetyl-L-homoserine. Acetyl-CoA + L-Homoserine <=> CoA + O-Acetyl-L-homoserine (R01776, EC 2.3.1.31). Catalysed by homoserine O-acetyltransferase/O-succinyltransferase: metX.
* O-Acetyl-L-homoserine => L-Homocysteine. O-Acetyl-L-homoserine + Hydrogen sulfide <=> L-Homocysteine + Acetate (R01287, EC 2.5.1.49). Catalysed by O-acetylhomoserine (thiol)-lyase: metY.
* O-Acetyl-L-homoserine => L-Homocysteine. O-Acetyl-L-homoserine + Thiosulfate + Thioredoxin + H+ <=> L-Homocysteine + Sulfite + Thioredoxin disulfide + Acetate (R02026). Catalysed by O-acetylhomoserine (thiol)-lyase: metY.
* 2-Oxobutanoate <=> (S)-2-Aminobutanoate. (S)-2-Aminobutanoate + 2-Oxoglutarate <=> 2-Oxobutanoate + L-Glutamate (R10991, EC 2.6.1.42). Catalysed by branched-chain amino acid aminotransferase: ilvE (CDHC03_1548).
* L-Cysteine <=> Pyruvate. L-Cysteine + H2O <=> Hydrogen sulfide + Pyruvate + Ammonia (R00782, EC 4.4.1.13). Catalysed by cysteine-S-conjugate beta-lyase: aecD.
* Mercaptopyruvate => 3-Mercaptolactate. 3-Mercaptolactate + NAD+ <=> Mercaptopyruvate + NADH + H+ (R03104, EC 1.1.1.27). Catalysed by L-lactate dehydrogenase: ldh1 (CDHC03_0355), CDHC03_2137.
* Mercaptopyruvate => Pyruvate. Mercaptopyruvate + Thioredoxin <=> Hydrogen sulfide + Pyruvate + Thioredoxin disulfide (R03105, EC 2.8.1.2). Catalysed by thiosulfate/3-mercaptopyruvate sulfurtransferase: sseA (CDHC03_0575), sseC (CDHC03_1175), sseB (CDHC03_1993).
* L-Cystine => Thiocysteine. L-Cystine + H2O <=> Pyruvate + Ammonia + Thiocysteine (R02408, EC 4.4.1.13). Catalysed by cysteine-S-conjugate beta-lyase: aecD.
* L-Serine => Dehydroalanine. L-Serine <=> Dehydroalanine + H2O (R00590, EC 4.3.1.17). Catalysed by L-serine dehydratase: sdaA (CDHC03_0417), sdaB (CDHC03_1261).
* O-Phospho-L-serine <=> 3-Phosphonooxypyruvate. O-Phospho-L-serine + 2-Oxoglutarate <=> 3-Phosphonooxypyruvate + L-Glutamate (R04173, EC 2.6.1.52). Catalysed by phosphoserine aminotransferase: serC (CDHC03_0707).
* 3-Phosphonooxypyruvate <=> 3-Phospho-D-glycerate. 3-Phospho-D-glycerate + NAD+ <=> 3-Phosphonooxypyruvate + NADH + H+ (R01513, EC 1.1.1.95). Catalysed by D-3-phosphoglycerate dehydrogenase / 2-oxoglutarate reductase: serA (CDHC03_1009).
* O-Phospho-L-serine => L-Cysteine. O-Phospho-L-serine + Hydrogen sulfide <=> L-Cysteine + Orthophosphate (R07274, EC 2.5.1.47). Catalysed by cysteine synthase: cysK.
* (2R)-3-Sulfolactate <=> 3-Sulfopyruvate. (2R)-3-Sulfolactate + NAD+ <=> 3-Sulfopyruvate + NADH + H+ (R07136, EC 1.1.1.37). Catalysed by malate dehydrogenase: mdh (CDHC03_1698).

[Compounds on the reference map, across all species]
S-Adenosyl-L-methionine; S-Adenosyl-L-homocysteine; Pyruvate; L-Alanine; L-Aspartate; Glutathione; Sulfate; L-Serine; L-Methionine; Sulfite; L-Cysteine; 2-Oxobutanoate; L-Homocysteine; 5'-Methylthioadenosine; 3-Phospho-D-glycerate; L-Homoserine; Hydrogen sulfide; Methanethiol; L-Aspartate 4-semialdehyde; L-Cystine; L-Cysteate; 3-Sulfino-L-alanine; D-Cysteine; Mercaptopyruvate; O-Acetyl-L-serine; O-Phospho-L-serine; O-Acetyl-L-homoserine; O-Phospho-L-homoserine; O-Succinyl-L-homoserine; S-Adenosylmethioninamine; 4-Methylthio-2-oxobutanoic acid; 1-Aminocyclopropane-1-carboxylate; L-Homocystine; Thiocysteine; Dehydroalanine; L-Cystathionine; (S)-2-Aminobutanoate; L-Methionine S-oxide; 4-Phospho-L-aspartate; 5-Methylthio-D-ribose; N-Formylmethionine; 3-Phosphonooxypyruvate; S-Inosyl-L-homocysteine; S-Ribosyl-L-homocysteine; S-Methyl-5-thio-D-ribose 1-phosphate; S-Methyl-5-thio-D-ribulose 1-phosphate; Nicotianamine; Aminoacyl-L-methionine; S-Glutathionyl-L-cysteine; 3-Sulfinylpyruvate; 3-Sulfopyruvate; 3-Mercaptolactate; S-Sulfo-L-cysteine; Ethylene; 3-(Methylthio)propanoate; Sulfur dioxide; 1-Deoxy-D-xylulose 5-phosphate; HSO3-; (S)-3-Sulfolactate; (2R)-3-Sulfolactate; 1,2-Dihydroxy-5-(methylthio)pent-1-en-3-one; 2,3-Diketo-5-methylthiopentyl-1-phosphate; 2-Hydroxy-3-keto-5-methylthiopentenyl-1-phosphate; N-Acyl-L-homoserine lactone; 5'-S-Methyl-5'-thioinosine; gamma-L-Glutamyl-L-2-aminobutyrate; Ophthalmate; S-Methyl-1-thio-D-xylulose 5-phosphate

[Modules complete in this genome]
* Cysteine biosynthesis, serine => cysteine (M00021)

[Related pathways]
* Glycolysis / Gluconeogenesis; Alanine, aspartate and glutamate metabolism; Glycine, serine and threonine metabolism; Valine, leucine and isoleucine biosynthesis; Taurine and hypotaurine metabolism; Glutathione metabolism; Pyruvate metabolism; Propanoate metabolism; Pantothenate and CoA biosynthesis; Terpenoid backbone biosynthesis; Sulfur metabolism
